Organism: Pelagibaculum spongiae. Proteins placed by automatic annotation (unreviewed entries).

Other members. Genes: DC094_04270 (A0A2V1H654)

Pathway: Fe-Mo cofactor biosynthesis (cofactor biosynthesis) in Pelagibaculum spongiae.
